UMP biosynthesis via de novo pathway in Colletotrichum sidae

Class: Pyrimidine metabolism. Proteins placed by automatic annotation (unreviewed entries).

Sub-pathway: (S)-dihydroorotate from bicarbonate
Step 2 of 3: aspartate carbamoyltransferase (EC 2.1.3.2); carbamoyl-phosphate synthase (glutamine-hydrolyzing) (EC 6.3.5.5); carbamoyl-phosphate synthase (ammonia) (EC 6.3.4.16); glutaminase (EC 3.5.1.2). Genes: pyrABCN (C8034_v001197, A0A4R8TTW8)
  carbamoyl phosphate + L-aspartate = N-carbamoyl-L-aspartate + phosphate + H(+) [RHEA:20013]
  hydrogencarbonate + L-glutamine + 2 ATP + H2O = carbamoyl phosphate + L-glutamate + 2 ADP + phosphate + 2 H(+) [RHEA:18633]
  hydrogencarbonate + NH4(+) + 2 ATP = carbamoyl phosphate + 2 ADP + phosphate + 2 H(+) [RHEA:18029]
  L-glutamine + H2O = L-glutamate + NH4(+) [RHEA:15889]

Sub-pathway: UMP from orotate
Step 1 of 2: orotate phosphoribosyltransferase (EC 2.4.2.10). Genes: PYR1 (C8034_v008235, A0A4R8TQH5)
  orotidine 5'-phosphate + diphosphate = orotate + 5-phospho-alpha-D-ribose 1-diphosphate [RHEA:10380]
Step 2 of 2: orotidine-5'-phosphate decarboxylase (EC 4.1.1.23). Genes: pyrG (C8034_v000402, A0A4R8TG58)
  orotidine 5'-phosphate + H(+) = UMP + CO2 [RHEA:11596]

Not placed at a step:
Member: dihydroorotate oxidase (fumarate) (EC 1.3.98.1). Genes: C8034_v012192 (A0A4R8TIZ3)
  (S)-dihydroorotate + fumarate = orotate + succinate [RHEA:30059]
Other members. Genes: PYR4 (C8034_v007917, A0A4R8TNF5), URA4 (C8034_v001762, A0A4R8TPR5)
